Organism: Niabella drilacis. Proteins placed by automatic annotation (unreviewed entries).

Sub-pathway: D-alanine from L-alanine
Step 1 of 1: alanine racemase (EC 5.1.1.1). Genes: SAMN04487894_104172 (A0A1G6PWJ8)
  L-alanine = D-alanine [RHEA:20249]

Pathway: D-alanine biosynthesis (amino-acid biosynthesis) in Niabella drilacis.
